Threonine biosynthesis in Thermoproteus tenax Kra 1

Genome GCF_000253055.1 (Crenarchaeota); 2 of 3 orthologous groups present.

- ThrB, Homoserine kinase (COG0083; EC 2.7.1.39): TTX_RS02345 (WP_014126401.1, 303 aa)
  L-homoserine + ATP = O-phospho-L-homoserine + ADP + H(+)
- ThrC, Threonine synthase (COG0498; EC 4.2.3.1): TTX_RS00725 (WP_014126076.1, 367 aa), TTX_RS01820 (WP_014126293.1, 333 aa), TTX_RS09720 (WP_014127878.1, 357 aa)
  O-phospho-L-homoserine + H2O = L-threonine + phosphate
Not found in this genome: SrkA (COG2334)
